Organism: Candidatus Sneabacter namystus, genome GCF_008189685.1 (Alphaproteobacteria); 1 of 12 orthologous groups of one pathway present.

- MenH, 2-succinyl-6-hydroxy-2,4-cyclohexadiene-1-carboxylate synthase (COG0596; EC 4.2.99.20): FZC37_RS01740 (WP_148952011.1, 291 aa)
Not found in this genome: MenF (COG1169), MenD (COG1165), MenC (COG1441), MenE/FadK (COG0318), MenB (COG0447), FadM (COG0824), MenA (COG1575), MqnA (COG1427), Add (COG1816), MtnN (COG0775), MqnD (COG2107)

Pathway or system: Menaquinone biosynthesis.
